Organism: Arabidopsis lyrata
Source: AlyrataCyc enzyme list, placed on PMN pathways by enzyme name (computationally predicted pathway/genome database)

Steps:
1. 2 L-ascorbate + hydrogen peroxide => L-ascorbate + dehydroascorbate + 2 H2O (EC 1.11.1.11; spontaneous)
   enzyme: L-ascorbate peroxidase, encoded by AL7G16220, AL6G41510, AL3G49420, AL3G49430, AL3G20850, AL6G42220, AL3G36360, AL1G18170, AL1G55734, AL2G37690, AL4G24570, AL7G19520, AL7G15080
2. dehydroascorbate + H2O + H+ => dehydroascorbate (bicyclic form) (spontaneous)
3. dehydroascorbate (bicyclic form) => 2,3-didehydro-L-gulonate + H+ (spontaneous)
   follows step 1
4. 2,3-didehydro-L-gulonate => 2-carboxy-L-xylonolactone (spontaneous)
5. 2-carboxy-L-xylonolactone + H2O => 2-carboxy-L-threo-pentonate + H+ (spontaneous)

Genes (13): AL7G16220, AL6G41510, AL3G49420, AL3G49430, AL3G20850, AL6G42220, AL3G36360, AL1G18170, AL1G55734, AL2G37690, AL4G24570, AL7G19520, AL7G15080

The pathway described above is: L-ascorbate degradation V

Identifier: PWY-6959
Pathway class: L-Ascorbate Degradation
Evidence in the reference record: computational

Summary (from the reference record of this pathway):
Summary from MetaCyc:

General Background

L-ascorbate, also known as vitamin C, fulfils multiple essential roles in both plants and animals. Being a strong reducing agent, it functions as an antioxidant and a redox buffer. It is also a cofactor for several enzymes, which are involved in many important pathways, including collagen hydroxylation, carnitine biosynthesis, norepinephrine biosynthesis, and hormone and tyrosine metabolism. In plants L-ascorbate is also implicated in defense against pathogens and in control of plant growth and development. A significant proportion of a plant’s ascorbate is found in the apoplast (the aqueous solution permeating the cell walls) [PMID 15608627].

Under aerobic conditions L-ascorbate is oxidized in cells to dehydroascorbate (via the radical monodehydroascorbate radical), which can be recycled back to ascorbate by the ascorbate glutathione cycle. However, once formed, dehydroascorbate can be further broken down in vivo by irreversible reactions, escaping the ascorbate glutathione cycle.

Several pathways for the irreversible catabolism of ascorbate have been described. Facultatively aerobic bacteria such as Escherichia coli and Klebsiella pneumoniae degrade L-ascorbate by different pathways under aerobic and anaerobic conditions (see L-ascorbate degradation II (bacterial, aerobic) and L-ascorbate degradation I (bacterial, anaerobic)). The anaerobic pathway begins with phosphorylation of ascorbate (mediated by a PTS-type transporter), while the aerobic pathway proceeds via 2,3-didehydro-L-gulonate. Both pathways produce D-xylulose 5-phosphate, a centeral metabolite that is fed into the pentose phosphate pathway [PMID 18708499].

Plants from the Vitaceae family (e.g. grapes) metabolize ascorbate to L-tartrate via the intermediates 2-keto-L-gulonate and L-idonate (see pathway L-ascorbate degradation IV). The tartrate skeleton is derived from carbons 1-4 of L-ascorbate, indicating a cleavage between carbons 4 and 5 [PMID 16567629]. 

The geraniaceous plant Pelargonium crispum metabolizes ascorbate to L-tartrate and oxalate via a different pathway, with L-threonate, rather than L-idonate, as an intermediate (see pathway L-ascorbate degradation III). In this case the tartrate skeleton is derived from carbons 3-6 of L-ascorbate, indicating a cleavage between carbons 2 and 3 [PMID 15862089]. Grapes are also known to accumulate oxalate, and thus may be using both pathways to generate tartrate.

About This Pathway

2,3-didehydro-L-gulonate (DKG) is a well established degradation product of dehydroascorbate (DHA), although the pathway(s) it is involved in are not well characterized. A study of ascorbate degradation by human lens homogenates found that under non-oxidative conditions DHA was hydrolyzed to DKG, which was subsequently converted to oxalate and L-erythrulose [PMID 10727845]. These findings contradicted an earlier study of L-ascorbate degradation into oxalate in several plants, which found that DKG was a very poor substrate for oxalate production (although it is possible that the pathways differ among plants and animals) [PMID 16659288].

This pathway describes the findings of a careful study that evaluated the different chemical reactions involved in DHA catabolism in the plant apoplast [PMID 21846329]. The study determined that DHA is a branch point in ascorbate catabolism - under oxidative conditions it is oxidized to oxalate and its esters (see L-ascorbate degradation III), while under non-oxidative conditions it is hydrolyzed to DKG. The oxidation:hydrolysis ratio is determined by the concentration of reactive oxygen species. 

Under non-enzymatic, non-oxidative conditions, DKG was formed slowly and converted to 2-carboxy-L-xylonolactone, which was reversibly de-lactonized to 2-carboxy-L-threo-pentonate [PMID 21846329]. There was little evidence for enzyme activity in the catabolism of DKG. The presence of either L-ascorbate or hydrogen peroxide supressed the formation of 2-carboxy-L-xylonolactone, suggesting that DKG was diverted under these conditions to competing oxidative pathways.

The fact that the pathway proceeds non-enzymatically suggests that it may occur in the apoplast of most, if not all plants.
